# Chromatin organisation > chromatin structure > DNA wrapping

Organism: Chlamydomonas reinhardtii
Source: MapMan bin assignment (PLAZA 5.0)

Chromatin organisation > chromatin structure > DNA wrapping > histone (H2A) (30):
- CHLRE_05g241634v5 (uncharacterized protein)
- CHLRE_06g264750v5 (uncharacterized protein)
- CHLRE_06g264950v5 (uncharacterized protein)
- CHLRE_06g265350v5 (uncharacterized protein)
- CHLRE_06g266700v5 (uncharacterized protein)
- CHLRE_06g268050v5 (uncharacterized protein)
- CHLRE_06g268300v5 (uncharacterized protein)
- CHLRE_06g271350v5 (uncharacterized protein)
- CHLRE_06g273900v5 (uncharacterized protein)
- CHLRE_06g274200v5 (uncharacterized protein)
- CHLRE_06g274800v5 (uncharacterized protein)
- CHLRE_06g275850v5 (uncharacterized protein)
- CHLRE_06g276500v5 (uncharacterized protein)
- CHLRE_06g276950v5 (uncharacterized protein)
- CHLRE_06g278088v5 (uncharacterized protein)
- CHLRE_12g504500v5 (uncharacterized protein)
- CHLRE_12g504750v5 (uncharacterized protein)
- CHLRE_12g505550v5 (uncharacterized protein)
- CHLRE_12g506250v5 (uncharacterized protein)
- CHLRE_13g567700v5 (uncharacterized protein)
- CHLRE_13g570100v5 (uncharacterized protein)
- CHLRE_13g590800v5 (uncharacterized protein)
- CHLRE_13g591150v5 (uncharacterized protein)
- CHLRE_17g708550v5 (uncharacterized protein)
- CHLRE_17g709200v5 (uncharacterized protein)
- CHLRE_17g710400v5 (uncharacterized protein)
- CHLRE_17g711700v5 (uncharacterized protein)
- CHLRE_17g713400v5 (uncharacterized protein)
- CHLRE_17g714100v5 (uncharacterized protein)
- CHLRE_17g714500v5 (uncharacterized protein)

Chromatin organisation > chromatin structure > DNA wrapping > histone (H2B) (28):
CHLRE_12g506200v5 CHLRE_01g062172v5 CHLRE_12g504700v5 CHLRE_13g591200v5 CHLRE_06g274750v5 CHLRE_06g274250v5 CHLRE_06g276900v5 CHLRE_06g271376v5 CHLRE_13g590750v5 CHLRE_17g713450v5 CHLRE_17g714550v5 CHLRE_06g268250v5 CHLRE_06g264800v5 CHLRE_17g709150v5 CHLRE_17g714050v5 CHLRE_06g275800v5 CHLRE_12g504550v5 CHLRE_12g505600v5 CHLRE_06g264900v5 CHLRE_13g570050v5 CHLRE_06g268100v5 CHLRE_17g711750v5 CHLRE_06g273850v5 CHLRE_17g710450v5 CHLRE_06g265400v5
CHLRE_06g276550v5 CHLRE_06g266750v5 CHLRE_17g708600v5

Chromatin organisation > chromatin structure > DNA wrapping > histone (H3) (32):
CHLRE_06g274350v5 CHLRE_06g265000v5 CHLRE_06g274850v5 CHLRE_13g569950v5 CHLRE_06g268350v5 CHLRE_16g650300v5 CHLRE_06g274000v5 CHLRE_17g708150v5 CHLRE_06g265500v5 CHLRE_17g714650v5 CHLRE_17g709050v5 CHLRE_06g265250v5 CHLRE_16g648500v5 CHLRE_12g505500v5 CHLRE_17g708700v5 CHLRE_17g710550v5 CHLRE_06g276850v5 CHLRE_06g276600v5 CHLRE_06g275750v5 CHLRE_12g504650v5 CHLRE_06g274101v5 CHLRE_17g713950v5 CHLRE_17g713550v5 CHLRE_17g711850v5 CHLRE_16g649900v5
CHLRE_06g264650v5 CHLRE_06g271250v5 CHLRE_12g506500v5 CHLRE_12g504800v5 CHLRE_06g267950v5 CHLRE_12g506300v5 CHLRE_06g266650v5

Chromatin organisation > chromatin structure > DNA wrapping > histone (H4) (32):
CHLRE_13g570000v5 CHLRE_17g708200v5 CHLRE_16g648550v5 CHLRE_06g276650v5 CHLRE_16g650250v5 CHLRE_06g276800v5 CHLRE_12g505450v5 CHLRE_17g711800v5 CHLRE_12g504600v5 CHLRE_17g713500v5 CHLRE_17g714600v5 CHLRE_06g265200v5 CHLRE_17g709100v5 CHLRE_06g271300v5 CHLRE_17g714000v5 CHLRE_06g264600v5 CHLRE_12g506450v5 CHLRE_06g266600v5 CHLRE_06g273950v5 CHLRE_06g265450v5 CHLRE_12g504850v5 CHLRE_17g710500v5 CHLRE_06g265050v5 CHLRE_06g274300v5 CHLRE_06g268400v5
CHLRE_16g649950v5 CHLRE_06g268000v5 CHLRE_12g506350v5 CHLRE_17g708650v5 CHLRE_06g274150v5 CHLRE_06g274900v5 CHLRE_06g275700v5

Identifier: 12.1.1
Parent bin: Chromatin organisation > chromatin structure
Child terms with annotated genes: Chromatin organisation > chromatin structure > DNA wrapping > histone (H2A) (30); Chromatin organisation > chromatin structure > DNA wrapping > histone (H2B) (28); Chromatin organisation > chromatin structure > DNA wrapping > histone (H3) (32); Chromatin organisation > chromatin structure > DNA wrapping > histone (H4) (32)
